MapMan bin: RNA processing > RNA 3'-end processing > mRNA polyadenylation > Cleavage Stimulatory Factor (CstF) complex > component CstF77/Rna14
Species: Tripterygium wilfordii
Database: MapMan bin assignment (PLAZA 5.0)
Identifier: 16.3.1.3.1
Parent bin: RNA processing > RNA 3'-end processing > mRNA polyadenylation > Cleavage Stimulatory Factor (CstF) complex

Genes assigned to this bin (1):
- TWI18G0824
